A KEGG organism pathway
Organism: Serpentinimonas maccroryi (Prokaryotes > Bacteria > Betaproteobacteria > Serpentinimonas)
Genes are placed on KEGG's reference pathway by orthology. The organism may not use every step.

## Reaction sequence 1 (genes listed for only part of it)
(1) Chorismate <=> 4-Hydroxybenzoate. Reaction R01302. No gene is listed for this step.
(2) 4-Hydroxybenzoate + all-trans-Polyprenyl diphosphate => 4-Hydroxy-3-polyprenylbenzoate. all-trans-Polyprenyl diphosphate + 4-Hydroxybenzoate <=> 4-Hydroxy-3-polyprenylbenzoate + Diphosphate (R05000, EC 2.5.1.39). Catalysed by 4-hydroxybenzoate polyprenyltransferase: SMCB_0031.
(3) 4-Hydroxy-3-polyprenylbenzoate => 2-Polyprenylphenol. 2-Polyprenylphenol + CO2 <=> 4-Hydroxy-3-polyprenylbenzoate (R04985, EC 4.1.1.98). Catalysed by 4-hydroxy-3-polyprenylbenzoate decarboxylase: SMCB_0073; flavin prenyltransferase: SMCB_0074.
(4) 2-Polyprenylphenol => 2-Polyprenyl-6-hydroxyphenol. Reaction R08768. No gene is listed for this step.
(5) 2-Polyprenyl-6-hydroxyphenol => 2-Polyprenyl-6-methoxyphenol. 2-Polyprenyl-6-hydroxyphenol + S-Adenosyl-L-methionine <=> 2-Polyprenyl-6-methoxyphenol + S-Adenosyl-L-homocysteine (R08769, EC 2.1.1.222). Catalysed by 2-polyprenyl-6-hydroxyphenyl methylase / 3-demethylubiquinone-9 3-methyltransferase: ubiG (SMCB_0728).
(6) 2-Polyprenyl-6-methoxyphenol => 2-Methoxy-6-all-trans-polyprenyl-1,4-benzoquinol. Reaction R12658. No gene is listed for this step.
(7) 2-Methoxy-6-all-trans-polyprenyl-1,4-benzoquinol => 5-Methoxy-2-methyl-3-(all-trans-polyprenyl)benzene-1,4-diol. S-Adenosyl-L-methionine + 2-Methoxy-6-all-trans-polyprenyl-1,4-benzoquinol <=> S-Adenosyl-L-homocysteine + 5-Methoxy-2-methyl-3-(all-trans-polyprenyl)benzene-1,4-diol (R09737, EC 2.1.1.201). Catalysed by demethylmenaquinone methyltransferase / 2-methoxy-6-polyprenyl-1,4-benzoquinol methylase: ubiE (SMCB_0365).
(8) 5-Methoxy-2-methyl-3-(all-trans-polyprenyl)benzene-1,4-diol => 3-Demethylubiquinol. 5-Methoxy-2-methyl-3-(all-trans-polyprenyl)benzene-1,4-diol + Reduced acceptor + Oxygen <=> 3-Demethylubiquinol + Acceptor + H2O (R12067, EC 1.14.99.60). Catalysed by 3-demethoxyubiquinol 3-hydroxylase: SMCB_1772.
(9) 3-Demethylubiquinol => Ubiquinol. S-Adenosyl-L-methionine + 3-Demethylubiquinol <=> S-Adenosyl-L-homocysteine + Ubiquinol (R12657, EC 2.1.1.64). Catalysed by 2-polyprenyl-6-hydroxyphenyl methylase / 3-demethylubiquinone-9 3-methyltransferase: ubiG.

## Further reactions
- Demethylmenaquinol => Menaquinol. Demethylmenaquinol + S-Adenosyl-L-methionine <=> Menaquinol + S-Adenosyl-L-homocysteine (R09736, EC 2.1.1.163). Catalysed by demethylmenaquinone methyltransferase / 2-methoxy-6-polyprenyl-1,4-benzoquinol methylase: ubiE.
- Phylloquinone => Phylloquinol. Phylloquinone + NADH + H+ <=> Phylloquinol + NAD+ (R03816, EC 1.6.5.2). Catalysed by NAD(P)H dehydrogenase (quinone): SMCB_0457; NAD(P)H dehydrogenase (quinone): SMCB_2302.
- Links 2-Polyprenyl-3-methyl-6-methoxy-1,4-benzoquinone and 2-Polyprenyl-3-methyl-5-hydroxy-6-methoxy-1,4-benzoquinone. 2-Polyprenyl-3-methyl-6-methoxy-1,4-benzoquinone + Reduced acceptor + Oxygen <=> 2-Polyprenyl-3-methyl-5-hydroxy-6-methoxy-1,4-benzoquinone + Acceptor + H2O (R08775, EC 1.14.13.-). Catalysed by 3-demethoxyubiquinol 3-hydroxylase: SMCB_1772.
- Menaquinone => Menaquinol. Menaquinone + H+ + NADH <=> Menaquinol + NAD+ (R02964, EC 1.6.5.2). Catalysed by NAD(P)H dehydrogenase (quinone): SMCB_0457; NAD(P)H dehydrogenase (quinone): SMCB_2302.
- 3-(4-Hydroxyphenyl)pyruvate => Homogentisate. 3-(4-Hydroxyphenyl)pyruvate + Oxygen <=> Homogentisate + CO2 (R02521, EC 1.13.11.27). Catalysed by 4-hydroxyphenylpyruvate dioxygenase: SMCB_1924.
- 2-Polyprenyl-6-methoxy-1,4-benzoquinone + S-Adenosyl-L-methionine <=> 2-Polyprenyl-3-methyl-6-methoxy-1,4-benzoquinone + S-Adenosyl-L-homocysteine (R08774). Catalysed by demethylmenaquinone methyltransferase / 2-methoxy-6-polyprenyl-1,4-benzoquinol methylase: ubiE.

This pathway is Ubiquinone and other terpenoid-quinone biosynthesis - Serpentinimonas maccroryi.
KEGG pathway cbab00130
Class: Metabolism > Metabolism of cofactors and vitamins

Ubiquinone (UQ), also called coenzyme Q, and plastoquinone (PQ) are electron carriers in oxidative phosphorylation and photosynthesis, respectively. The quinoid nucleus of ubiquinone is derived from the shikimate pathway; 4-hydroxybenzoate is directly formed from chorismate in bacteria, while it can be formed from either chorismate or tyrosine in yeast. The following biosynthesis of terpenoid moiety involves reactions of prenylation, decarboxylation, and three hydroxylations alternating with three methylations. The order of these reactions are somewhat different between bacteria and yeast. Phylloquinone (vitamin K1), menaquinone (vitamin K2), and tocopherol (vitamin E) are fat-soluble vitamins. Phylloquinone is a compound present in all photosynthetic plants serving as a cofactor for photosystem I-mediated electron transport. Menaquinone is an obligatory component of the electron-transfer pathway in bacteria.
